KBase model GCF_000191585.1: Pentose phosphate pathway
Organism: Methanobacterium lacus
5 reactions and 4 genes.
The model file names no subsystems; reactions are grouped by the subsystem or pathway that their identifiers have in BiGG, VMH, KEGG or MetaCyc, so a group may be only a fragment of its pathway.

1. D-ribose-5-phosphate aldose-ketose-isomerase (rxn00777_c0), EC 5.3.1.6
   ribose-5-phosphate <-> D-Ribulose5-phosphate  (cytosol)
   Genes: rpiA [METBO_RS05125]
   KEGG R01056

2. D-arabino-hex-3-ulose-6-phosphate formaldehyde-lyase (D-ribulose-5-phosphate-forming) (rxn03643_c0), EC 4.1.2.43
   Formaldehyde + D-Ribulose5-phosphate <-> D-arabino-6-Phospho-hex-3-ulose  (cytosol)
   Genes: METBO_RS00345
   KEGG R05338

3. 2-deoxy-D-ribose-5-phosphate acetaldehyde-lyase (D-glyceraldehyde-3-phosphate-forming) (rxn00784_c0), EC 4.1.2.4
   deoxyribose-5-phosphate <-> Acetaldehyde + Glyceraldehyde3-phosphate  (cytosol)
   Genes: deoC [METBO_RS09525]
   KEGG R01066

4. ATP:D-ribose-5-phosphate diphosphotransferase (rxn00770_c0), EC 2.7.6.1
   ATP + ribose-5-phosphate <-> AMP + H+ + PRPP  (cytosol)
   Genes: METBO_RS10890
   KEGG R01049

5. sedoheptulose-7-phosphate:D-glyceraldehyde-3-phosphate glyceronetransferase (rxn01333_c0), EC 2.2.1.2
   D-fructose-6-phosphate + D-Erythrose4-phosphate -> Glyceraldehyde3-phosphate + Sedoheptulose7-phosphate  (cytosol)
   KEGG R08575